Selenocysteinyl-tRNA(Sec) biosynthesis in Glutamicibacter soli

Class: Aminoacyl-tRNA biosynthesis. Proteins placed by automatic annotation (unreviewed entries).

Sub-pathway: L-seryl-tRNA(Sec) from L-serine and tRNA(Sec)
Step 1 of 1: serine--tRNA ligase (EC 6.1.1.11). Genes: serS (C1H84_09135, A0A365YG25)
  tRNA(Ser) + L-serine + ATP = L-seryl-tRNA(Ser) + AMP + diphosphate + H(+) [RHEA:12292]
  tRNA(Sec) + L-serine + ATP = L-seryl-tRNA(Sec) + AMP + diphosphate + H(+) [RHEA:42580]
